Heme A biosynthesis in Ruegeria arenilitoris

Class: Porphyrin-containing compound metabolism. Proteins placed by automatic annotation (unreviewed entries).

Sub-pathway: heme A from heme O
Step 1 of 1: heme a synthase (EC 1.17.99.9). Genes: ctaA (RUA8715_00678, A0A238JW58)
  Fe(II)-heme o + 2 A + H2O = Fe(II)-heme a + 2 AH2 [RHEA:63388]
